Pathway: Pentose and glucuronate interconversions - Pendulispora rubella
KEGG pathway prue00040
Organism: Pendulispora rubella (Prokaryotes > Bacteria > Myxococcota > Pendulispora)
The steps and any description are KEGG's general ones. This genome's genes are matched to them by orthology.
Class: Metabolism > Carbohydrate metabolism

Reactions
UDP-glucose <=> UDP-glucuronate. UDP-glucose + H2O + 2 NAD+ <=> UDP-glucuronate + 2 NADH + 2 H+ (R00286, EC 1.1.1.22). Catalysed by UDPglucose 6-dehydrogenase: LVJ94_14345.
Xylitol <=> D-Xylulose. Xylitol + NAD+ <=> D-Xylulose + NADH + H+ (R01896, EC 1.1.1.14). Catalysed by L-iditol 2-dehydrogenase: LVJ94_32635.
D-Xylulose <=> D-Xylulose 5-phosphate. ATP + D-Xylulose <=> ADP + D-Xylulose 5-phosphate (R01639, EC 2.7.1.17). Catalysed by xylulokinase: xylB (LVJ94_13755), LVJ94_32185, LVJ94_50725.
D-Glucose 1-phosphate => UDP-glucose. UTP + D-Glucose 1-phosphate <=> Diphosphate + UDP-glucose (R00289, EC 2.7.7.9). Catalysed by UTP--glucose-1-phosphate uridylyltransferase: LVJ94_00125.
D-Glucuronate <=> D-Fructuronate (R01482, EC 5.3.1.12). Catalysed by glucuronate isomerase: uxaC (LVJ94_23350).
D-Galacturonate <=> D-Tagaturonate (R01983, EC 5.3.1.12). Catalysed by glucuronate isomerase: uxaC.
L-Xylulose <=> L-Xylulose 1-phosphate. ATP + L-Xylulose <=> ADP + L-Xylulose 1-phosphate (R01902, EC 2.7.1.5). Catalysed by rhamnulokinase: LVJ94_01470.
L-Xylulose <=> L-Lyxose (R01906, EC 5.3.1.-). Catalysed by L-rhamnose isomerase / sugar isomerase: rhaI (LVJ94_01460).
D-Xylonate <=> 2-Dehydro-3-deoxy-D-xylonate. D-Xylonate <=> 2-Dehydro-3-deoxy-D-xylonate + H2O (R02429, EC 4.2.1.82). Catalysed by xylonate dehydratase: LVJ94_26665.
2,5-Dioxopentanoate => 2-Oxoglutarate. 2,5-Dioxopentanoate + NAD+ + H2O <=> 2-Oxoglutarate + NADH + H+ (R11768, EC 1.2.1.-). Catalysed by alpha-ketoglutaric semialdehyde dehydrogenase: LVJ94_13005.
D-Xylose <=> D-Xylulose (R01432, EC 5.3.1.5). Catalysed by xylose isomerase: xylA (LVJ94_13750).
5-Dehydro-4-deoxy-D-glucuronate <=> (4S)-4,6-Dihydroxy-2,5-dioxohexanoate (R04383, EC 5.3.1.17). Catalysed by 4-deoxy-L-threo-5-hexosulose-uronate ketol-isomerase: kduI (LVJ94_37420), kduI (LVJ94_45200).
2-Dehydro-3-deoxy-D-gluconate <=> (4S)-4,6-Dihydroxy-2,5-dioxohexanoate. 2-Dehydro-3-deoxy-D-gluconate + NAD+ <=> (4S)-4,6-Dihydroxy-2,5-dioxohexanoate + NADH + H+ (R01542, EC 1.1.1.127). Catalysed by 2-dehydro-3-deoxy-D-gluconate 5-dehydrogenase: kduD (LVJ94_45195).
D-Ribulose 5-phosphate <=> D-Xylulose 5-phosphate (R01529, EC 5.1.3.1). Catalysed by ribulose-phosphate 3-epimerase: rpe (LVJ94_47285).
D-Ribulose <=> D-Ribulose 5-phosphate. ATP + D-Ribulose <=> ADP + D-Ribulose 5-phosphate (R01526, EC 2.7.1.47). Catalysed by D-ribulokinase: LVJ94_36560; D-ribulokinase: LVJ94_32180.
